Phosphatidylethanolamine biosynthesis in Mycobacterium senuense

Class: Phospholipid metabolism. Proteins placed by automatic annotation (unreviewed entries).

Sub-pathway: phosphatidylethanolamine from CDP-diacylglycerol
Step 2 of 2: phosphatidylserine decarboxylase (EC 4.1.1.65). Genes: psd (MSEN_36770, A0A7I9XRP2)
  a 1,2-diacyl-sn-glycero-3-phospho-L-serine + H(+) = a 1,2-diacyl-sn-glycero-3-phosphoethanolamine + CO2 [RHEA:20828]
